Organism: Durio zibethinus
Source: MapMan bin assignment (PLAZA 5.0)

Genes assigned to this bin (1):
- Duzib147G0031

MapMan bin: Coenzyme metabolism > prenylquinone biosynthesis > ubiquinone biosynthesis > hexaprenyldihydroxybenzoate O-methyltransferase (COQ3)
Identifier: 7.8.3.2
Parent bin: Coenzyme metabolism > prenylquinone biosynthesis > ubiquinone biosynthesis
